Tetrahydrofolate interconversion in Desulfotomaculum copahuensis

Class: One-carbon metabolism. Proteins placed by automatic annotation (unreviewed entries).

Member: glycine hydroxymethyltransferase (EC 2.1.2.1). Genes: glyA (A6M21_15100, A0A1B7LB78)
  (6R)-5,10-methylene-5,6,7,8-tetrahydrofolate + glycine + H2O = (6S)-5,6,7,8-tetrahydrofolate + L-serine [RHEA:15481]
Member: methylenetetrahydrofolate reductase (NADH) (EC 1.5.1.54); methylenetetrahydrofolate reductase [NAD(P)H] (EC 1.5.1.20). Genes: A6M21_14090 (A0A1B7LC99), A6M21_07170 (A0A1B7LGB9)
  (6S)-5-methyl-5,6,7,8-tetrahydrofolate + NAD(+) = (6R)-5,10-methylene-5,6,7,8-tetrahydrofolate + NADH + H(+) [RHEA:19821]
Member: formate--tetrahydrofolate ligase (EC 6.3.4.3). Genes: fhs (A6M21_13230, A0A1B7LCM6)
  (6S)-5,6,7,8-tetrahydrofolate + formate + ATP = (6R)-10-formyltetrahydrofolate + ADP + phosphate [RHEA:20221]
Member: methylenetetrahydrofolate dehydrogenase (NADP(+)) (EC 1.5.1.5); methenyltetrahydrofolate cyclohydrolase (EC 3.5.4.9). Genes: folD (A6M21_03710, A0A1B7LJ54)
  (6R)-5,10-methylene-5,6,7,8-tetrahydrofolate + NADP(+) = (6R)-5,10-methenyltetrahydrofolate + NADPH [RHEA:22812]
  (6R)-5,10-methenyltetrahydrofolate + H2O = (6R)-10-formyltetrahydrofolate + H(+) [RHEA:23700]
